CDP-diacylglycerol biosynthesis in Actinomadura bangladeshensis

Class: Phospholipid metabolism. Proteins placed by automatic annotation (unreviewed entries).

Sub-pathway: CDP-diacylglycerol from sn-glycerol 3-phosphate
Step 3 of 3: phosphatidate cytidylyltransferase (EC 2.7.7.41). Genes: E1284_38610 (A0A4R4N8C2)
  a 1,2-diacyl-sn-glycero-3-phosphate + CTP + H(+) = a CDP-1,2-diacyl-sn-glycerol + diphosphate [RHEA:16229]
